# Jak3
Organism: Rattus norvegicus (translated from human by orthology)
Modification: phosphorylation
Evidence: text mining, prediction, high-throughput screens or automatic expansion of pathway diagrams; not curated as such by hand; the effect may be indirect
Protein name: Tyrosine-protein kinase JAK3

Proteins and sites reported downstream:
1. Ctnnb1: Tyr142 [REACH; PMID 28821617]; Tyr654 [REACH, RLIMS-P; PMID 28821617, 33814980]
2. NP+001037715: Tyr641 [REACH; PMID 10776786, 26758199]
3. Stat3: Tyr705 [REACH; PMID 31909200]